Chorismate biosynthesis in Nonomuraea pusilla

Class: Metabolic intermediate biosynthesis. Proteins placed by automatic annotation (unreviewed entries).

Sub-pathway: chorismate from D-erythrose 4-phosphate and phosphoenolpyruvate
Step 1 of 7: 3-deoxy-7-phosphoheptulonate synthase (EC 2.5.1.54). Genes: SAMN05660976_04949 (A0A1H7XUE7)
  D-erythrose 4-phosphate + phosphoenolpyruvate + H2O = 7-phospho-2-dehydro-3-deoxy-D-arabino-heptonate + phosphate [RHEA:14717]
Step 2 of 7: 3-dehydroquinate synthase (EC 4.2.3.4). Genes: aroB (SAMN05660976_01490, A0A1H7L8M5)
  7-phospho-2-dehydro-3-deoxy-D-arabino-heptonate = 3-dehydroquinate + phosphate [RHEA:21968]
Step 3 of 7: 3-dehydroquinate dehydratase (EC 4.2.1.10). Genes: aroQ (SAMN05660976_01489, A0A1H7L9A3)
  3-dehydroquinate = 3-dehydroshikimate + H2O [RHEA:21096]
Step 5 of 7: shikimate kinase (EC 2.7.1.71). Genes: aroK (SAMN05660976_01491, A0A1H7L7W4), aroK (SAMN05660976_05811, A0A1H8AHC0)
  shikimate + ATP = 3-phosphoshikimate + ADP + H(+) [RHEA:13121]
Step 6 of 7: 3-phosphoshikimate 1-carboxyvinyltransferase (EC 2.5.1.19). Genes: aroA (SAMN05660976_06151, A0A1H8BPD3)
  3-phosphoshikimate + phosphoenolpyruvate = 5-O-(1-carboxyvinyl)-3-phosphoshikimate + phosphate [RHEA:21256]
Step 7 of 7: chorismate synthase (EC 4.2.3.5). Genes: aroC (SAMN05660976_01492, A0A1H7L8N1)
  5-O-(1-carboxyvinyl)-3-phosphoshikimate = chorismate + phosphate [RHEA:21020]
